# RNA processing > messenger ribonucleoparticle (mRNP) export > TREX/THO mRNP trafficking complex > mRNA export adaptor activities > UAP56-associated factor (UIEF)

Organism: Physcomitrium patens
Source: MapMan bin assignment (PLAZA 5.0)

Genes assigned to this bin (1):
- LOC112282391 (uncharacterized LOC112282391)

Identifier: 16.10.1.2.2
Parent bin: RNA processing > messenger ribonucleoparticle (mRNP) export > TREX/THO mRNP trafficking complex > mRNA export adaptor activities
